# Protein biosynthesis > ribosome biogenesis > large ribosomal subunit (LSU) > LSU proteome > component RPL35

Organism: Hordeum vulgare
Source: MapMan bin assignment (PLAZA 5.0)

Genes assigned to this bin (1):
- Horvu_MOREX_2H01G407000

Identifier: 17.1.2.1.35
Parent bin: Protein biosynthesis > ribosome biogenesis > large ribosomal subunit (LSU) > LSU proteome
